EMBL GEMs Flavobacterium branchiophilum FL 15: Purine metabolism
Organism: Flavobacterium branchiophilum FL 15
3 reactions and 2 genes.
The model file names no subsystems; reactions are grouped by the subsystem or pathway that their identifiers have in BiGG, VMH, KEGG or MetaCyc, so a group may be only a fragment of its pathway.

- Allantoin [extracellular space] + H+ [extracellular space] ⇌ Allantoin [cytosol] + H+ [cytosol]. Allantoin transport in via proton symport, no gene assigned.
- ATP + Deoxyadenosine → ADP + DAMP + H+ in the cytosol. Deoxyadenosine kinase (EC 2.7.1.76), encoded by WP_014083091.1.
- ATP + Deoxyguanosine → ADP + DGMP + H+ in the cytosol. Deoxyguanosine kinase (EC 2.7.1.113, 2.7.1.145, 2.7.1.74), encoded by WP_014083089.1.